DNA replication - Ochrobactrum quorumnocens
KEGG pathway och03030
Organism: Ochrobactrum quorumnocens (Prokaryotes > Bacteria > Alphaproteobacteria > Ochrobactrum)
The steps and any description are KEGG's general ones. This genome's genes are matched to them by orthology.
Class: Genetic Information Processing > Replication and repair

A complex network of interacting proteins and enzymes is required for DNA replication. Generally, DNA replication follows a multistep enzymatic pathway. At the DNA replication fork, a DNA helicase (DnaB or MCM complex) precedes the DNA synthetic machinery and unwinds the duplex parental DNA in cooperation with the SSB or RPA. On the leading strand, replication occurs continuously in a 5 to 3 direction, whereas on the lagging strand, DNA replication occurs discontinuously by synthesis and joining of short Okazaki fragments. In prokaryotes, the leading strand replication apparatus consists of a DNA polymerase (pol III core), a sliding clamp (beta), and a clamp loader (gamma delta complex). The DNA primase (DnaG) is needed to form RNA primers. Normally, during replication of the lagging-strand DNA template, an RNA primer is removed either by an RNase H or by the 5 to 3 exonuclease activity of DNA pol I, and the DNA ligase joins the Okazaki fragments. In eukaryotes, three DNA polymerases (alpha, delta, and epsilon) have been identified. DNA primase forms a permanent complex with DNA polymerase alpha. PCNA and RFC function as a clamp and a clamp loader. FEN 1 and RNase H1 remove the RNA from the Okazaki fragments and DNA ligase I joins the DNA.

Genes
  dnaQ (CES85_2591): DNA polymerase III, epsilon subunit [K02342; EC 2.7.7.7]
  CES85_5214: exonuclease family protein [K02342; EC 2.7.7.7]
  CES85_4176: exonuclease, DNA polymerase III, epsilon subunit family domain protein [K02342; EC 2.7.7.7]
  CES85_4345: exonuclease family protein [K02342; EC 2.7.7.7]
  CES85_0883: DNA polymerase III, alpha subunit subfamily [K02337; EC 2.7.7.7]
  dnaX (CES85_0019): DNA polymerase III, subunit gamma and tau [K02343; EC 2.7.7.7]
  CES85_1111: DNA polymerase III, delta subunit [K02341; EC 2.7.7.7]
  holA (CES85_2573): DNA polymerase III, delta subunit [K02340; EC 2.7.7.7]
  CES85_0725: DNA polymerase III chi subunit, HolC family protein [K02339; EC 2.7.7.7]
  CES85_1039: DNA polymerase III, beta subunit [K02338; EC 2.7.7.7]
  CES85_0002: DNA polymerase III, beta subunit [K02338; EC 2.7.7.7]
  dnaB (CES85_0508): replicative DNA helicase [K02314; EC 5.6.2.3]
  dnaG (CES85_1697): DNA primase [K02316; EC 2.7.7.101]
  ssb4 (CES85_1237): single-stranded DNA-binding protein [K03111]
  CES85_0543: RNase H family protein [K03469; EC 3.1.26.4]
  CES85_0436: ribonuclease HII family protein [K03470; EC 3.1.26.4]
  polA (CES85_0138): DNA polymerase I [K02335; EC 2.7.7.7]
  ligA (CES85_1558): DNA ligase, NAD-dependent [K01972; EC 6.5.1.2]
